Trans-cinnamate biosynthesis in Setaria italica

Class: Phenylpropanoid metabolism. Proteins placed by automatic annotation (unreviewed entries).

Sub-pathway: trans-cinnamate from L-phenylalanine
Step 1 of 1: phenylalanine ammonia-lyase (EC 4.3.1.24); phenylalanine/tyrosine ammonia-lyase (EC 4.3.1.25). Genes: LOC101756700 (K3Y557), LOC101756300 (K3Y5M0), LOC101755481 (K3YDF1), LOC101766005 (K3YGI0), LOC101780720 (K3YQC4), LOC101781925 (K3YQD2), LOC101781518 (K3YQD5), LOC101780319 (K3YQG1), LOC101781123 (K3YYN0), LOC101756980 (K3ZR63)
  L-phenylalanine = (E)-cinnamate + NH4(+) [RHEA:21384]
